One subsystem of EMBL GEMs Saccharomonospora marina XMU15, a genome-scale metabolic model of Saccharomonospora marina XMU15: 51 reactions and 38 genes.
The model file names no subsystems; reactions are grouped by the subsystem or pathway that their identifiers have in BiGG, VMH, KEGG or MetaCyc, so a group may be only a fragment of its pathway.

1. Acyl-CoA dehydrogenase (butanoyl-CoA), EC 1.3.99.3
   Butanoyl-CoA + FAD <=> Crotonoyl-CoA + FADH2  (cytosol)
   Genes: WP_009152631.1 or WP_009153680.1 or WP_009155154.1 or WP_009155877.1 or WP_009156278.1 or WP_009157143.1 or WP_009157163.1 or WP_083840871.1

2. 3-hydroxyacyl-CoA dehydratase (3-hydroxybutanoyl-CoA), EC 4.2.1.55
   (S)-3-Hydroxybutanoyl-CoA <=> Crotonoyl-CoA + H2O  (cytosol)
   Genes: WP_009152853.1 or WP_009152857.1 or WP_009154394.1 or WP_009155488.1 or WP_009155670.1 or WP_009156869.1 or WP_009156881.1 or WP_040926292.1 or WP_050998288.1

3. Acyl-CoA dehydrogenase (hexanoyl-CoA), EC 1.3.99.3
   FAD + Hexanoyl-CoA (n-C6:0CoA) <=> FADH2 + Trans-Hex-2-enoyl-CoA  (cytosol)
   Genes: WP_009152631.1 or WP_009153680.1 or WP_009155154.1 or WP_009155877.1 or WP_009156278.1 or WP_009157143.1 or WP_009157163.1 or WP_083840871.1

4. 3-hydroxyacyl-CoA dehydratase (3-hydroxyhexanoyl-CoA), EC 4.2.1.74
   (S)-3-Hydroxyhexanoyl-CoA <=> H2O + Trans-Hex-2-enoyl-CoA  (cytosol)
   Genes: WP_009152857.1 or WP_009154394.1 or WP_009154847.1 or WP_009155488.1 or WP_009155670.1 or WP_009156869.1 or WP_009156881.1 or WP_040926292.1 or WP_050998288.1

5. Acyl-CoA dehydrogenase (octanoyl-CoA), EC 1.3.99.3
   FAD + Octanoyl-CoA (n-C8:0CoA) <=> FADH2 + Trans-Oct-2-enoyl-CoA  (cytosol)
   Genes: WP_009152631.1 or WP_009153680.1 or WP_009155154.1 or WP_009155877.1 or WP_009157143.1 or WP_009157163.1 or WP_083840871.1

6. 3-hydroxyacyl-CoA dehydratase (3-hydroxyoctanoyl-CoA), EC 4.2.1.74
   (S)-3-Hydroxyoctanoyl-CoA <=> H2O + Trans-Oct-2-enoyl-CoA  (cytosol)
   Genes: WP_009152857.1 or WP_009154394.1 or WP_009154847.1 or WP_009155488.1 or WP_009155670.1 or WP_009156869.1 or WP_009156881.1 or WP_040926292.1 or WP_050998288.1

7. Acyl-CoA dehydrogenase (dodecanoyl-CoA), EC 1.3.99.3
   Dodecanoyl-CoA (n-C12:0CoA) + FAD => Trans-Dodec-2-enoyl-CoA + FADH2  (cytosol)
   Genes: WP_009152631.1 or WP_009153680.1 or WP_009155154.1 or WP_009155877.1 or WP_009157143.1 or WP_009157163.1 or WP_083840871.1

8. 3-hydroxyacyl-CoA dehydratase (3-hydroxydodecanoyl-CoA), EC 4.2.1.74
   (S)-3-Hydroxydodecanoyl-CoA <=> Trans-Dodec-2-enoyl-CoA + H2O  (cytosol)
   Genes: WP_009152857.1 or WP_009154394.1 or WP_009155488.1 or WP_009155670.1 or WP_009156869.1 or WP_009156881.1 or WP_040926292.1 or WP_050998288.1

9. Acyl-CoA dehydrogenase (tetradecanoyl-CoA), EC 1.3.99.3
   FAD + Tetradecanoyl-CoA (n-C14:0CoA) <=> FADH2 + Trans-Tetradec-2-enoyl-CoA  (cytosol)
   Genes: WP_009152631.1 or WP_009153680.1 or WP_009155154.1 or WP_009155877.1 or WP_009157143.1 or WP_009157163.1 or WP_083840871.1

10. 3-cis-2-trans-enoyl-CoA isomerase, EC 5.3.3.8
   Tetradecenoyl-CoA (n-C14:1CoA) <=> Trans-Tetradec-2-enoyl-CoA  (cytosol)
   Genes: WP_009154394.1 or WP_009155488.1 or WP_009155670.1 or WP_009156869.1 or WP_009156881.1 or WP_040926292.1 or WP_050998288.1

11. 3-hydroxyacyl-CoA dehydratase (3-hydroxytetradecanoyl-CoA), EC 4.2.1.74
   (S)-3-Hydroxytetradecanoyl-CoA <=> H2O + Trans-Tetradec-2-enoyl-CoA  (cytosol)
   Genes: WP_009152857.1 or WP_009154394.1 or WP_009154847.1 or WP_009155488.1 or WP_009155670.1 or WP_009156869.1 or WP_009156881.1 or WP_040926292.1 or WP_050998288.1

12. Acyl-CoA dehydrogenase (octadecanoyl-CoA)
   FAD + Stearoyl-CoA (n-C18:0CoA) <=> FADH2 + Trans-Octadec-2-enoyl-CoA  (cytosol)
   Genes: WP_009152631.1 or WP_009153680.1 or WP_009155154.1 or WP_009155877.1 or WP_009157143.1 or WP_009157163.1 or WP_083840871.1

13. 3-cis-2-trans-enoyl-CoA isomerase, EC 5.3.3.8
   Octadecenoyl-CoA (n-C18:1CoA) <=> Trans-Octadec-2-enoyl-CoA  (cytosol)
   Genes: WP_009154394.1 or WP_009155488.1 or WP_009155670.1 or WP_009156869.1 or WP_009156881.1 or WP_040926292.1 or WP_050998288.1

14. 3-hydroxyacyl-CoA dehydratase (3-hydroxyoctadecanoyl-CoA), EC 4.2.1.134
   (S)-3-Hydroxyoctadecanoyl-CoA <=> H2O + Trans-Octadec-2-enoyl-CoA  (cytosol)
   Genes: WP_009152857.1 or WP_009154394.1 or WP_009155488.1 or WP_009155670.1 or WP_009156869.1 or WP_009156881.1 or WP_040926292.1 or WP_050998288.1

15. 3-cis-2-trans-enoyl-CoA isomerase, EC 5.3.3.8
   Hexadecenoyl-CoA (n-C16:1CoA) <=> Trans-Hexadec-2-enoyl-CoA  (cytosol)
   Genes: WP_009154394.1 or WP_009155488.1 or WP_009155670.1 or WP_009156869.1 or WP_009156881.1 or WP_040926292.1 or WP_050998288.1

16. Acyl-CoA dehydrogenase (hexadecanoyl-CoA), EC 1.3.99.3
   FAD + Palmitoyl-CoA (n-C16:0CoA) <=> FADH2 + Trans-Hexadec-2-enoyl-CoA  (cytosol)
   Genes: WP_009152631.1 or WP_009153680.1 or WP_009155154.1 or WP_009155877.1 or WP_009157143.1 or WP_009157163.1 or WP_083840871.1

17. 3-hydroxyacyl-CoA dehydratase (3-hydroxyhexadecanoyl-CoA), EC 4.2.1.74
   (S)-3-Hydroxyhexadecanoyl-CoA <=> H2O + Trans-Hexadec-2-enoyl-CoA  (cytosol)
   Genes: WP_009152857.1 or WP_009154394.1 or WP_009154847.1 or WP_009155488.1 or WP_009155670.1 or WP_009156869.1 or WP_009156881.1 or WP_040926292.1 or WP_050998288.1

18. Acetyl-CoA C-acetyltransferase, EC 2.3.1.9
   2 Acetyl-CoA <=> Acetoacetyl-CoA + CoA  (cytosol)
   Genes: WP_009153395.1 or WP_009154089.1 or WP_009155236.1 or WP_009155503.1 or WP_009155517.1 or WP_009156025.1 or WP_009157189.1

19. 3-hydroxyacyl-CoA dehydrogenase (acetoacetyl-CoA), EC 1.1.1.35
   Acetoacetyl-CoA + H+ + NADH <=> (S)-3-Hydroxybutanoyl-CoA + NAD+  (cytosol)
   Genes: WP_009152857.1 or WP_009155658.1

20. 3-hydroxyacyl-CoA dehydrogenase (acetoacetyl-CoA), EC 1.1.1.35
   (S)-3-Hydroxybutanoyl-CoA + NAD+ => Acetoacetyl-CoA + H+ + NADH  (cytosol)
   Genes: WP_009152853.1 or WP_009152857.1 or WP_009154161.1

21. 3-ketoacyl-CoA thiolase, EC 2.3.1.9
   Acetoacetyl-CoA + CoA => 2 Acetyl-CoA  (cytosol)
   Genes: WP_009155517.1 or WP_009156025.1 or WP_009157189.1

22. Acetyl-CoA C-acyltransferase (butanoyl-CoA) (r), EC 2.3.1.9
   Acetyl-CoA + Butanoyl-CoA <=> 3-Oxohexanoyl-CoA + CoA  (cytosol)
   Genes: WP_009155236.1 or WP_009155517.1 or WP_009156025.1 or WP_009157189.1

23. 3-hydroxyacyl-CoA dehydrogenase (3-oxohexanoyl-CoA), EC 1.1.1.35
   3-Oxohexanoyl-CoA + H+ + NADH <=> (S)-3-Hydroxyhexanoyl-CoA + NAD+  (cytosol)
   Genes: WP_009152857.1 or WP_009155658.1

24. 3-hydroxyacyl-CoA dehydrogenase (3-oxohexanoyl-CoA), EC 1.1.1.35
   (S)-3-Hydroxyhexanoyl-CoA + NAD+ => 3-Oxohexanoyl-CoA + H+ + NADH  (cytosol)
   Genes: WP_009152857.1 or WP_009154161.1

25. Acetyl-CoA C-acyltransferase (hexanoyl-CoA) (r), EC 2.3.1.9
   Acetyl-CoA + Hexanoyl-CoA (n-C6:0CoA) <=> 3-Oxooctanoyl-CoA + CoA  (cytosol)
   Genes: WP_009155517.1 or WP_009156025.1 or WP_009157189.1

26. 3-hydroxyacyl-CoA dehydrogenase (3-oxooctanoyl-CoA), EC 1.1.1.35
   3-Oxooctanoyl-CoA + H+ + NADH <=> (S)-3-Hydroxyoctanoyl-CoA + NAD+  (cytosol)
   Genes: WP_009152857.1 or WP_009155658.1

27. 3-hydroxyacyl-CoA dehydrogenase (3-oxooctanoyl-CoA), EC 1.1.1.35
   (S)-3-Hydroxyoctanoyl-CoA + NAD+ => 3-Oxooctanoyl-CoA + H+ + NADH  (cytosol)
   Genes: WP_009152857.1 or WP_009154161.1

28. Acetyl-CoA C-acyltransferase (octanoyl-CoA) (r), EC 2.3.1.9
   Acetyl-CoA + Octanoyl-CoA (n-C8:0CoA) <=> 3-Oxodecanoyl-CoA + CoA  (cytosol)
   Genes: WP_009155517.1 or WP_009156025.1 or WP_009157189.1

29. 3-hydroxyacyl-CoA dehydrogenase (3-oxodecanoyl-CoA), EC 1.1.1.35
   3-Oxodecanoyl-CoA + H+ + NADH <=> (S)-3-Hydroxydecanoyl-CoA + NAD+  (cytosol)
   Genes: WP_009152857.1 or WP_009155658.1

30. 3-hydroxyacyl-CoA dehydratase (3-hydroxydecanoyl-CoA), EC 4.2.1.74
   (S)-3-Hydroxydecanoyl-CoA <=> Trans-Dec-2-enoyl-CoA + H2O  (cytosol)
   Genes: WP_009152857.1 or WP_009154394.1 or WP_009154847.1 or WP_009155488.1 or WP_009155670.1 or WP_009156869.1 or WP_009156881.1 or WP_040926292.1 or WP_050998288.1

31. Acyl-CoA dehydrogenase (decanoyl-CoA), EC 1.3.99.3
   Decanoyl-CoA (n-C10:0CoA) + FAD <=> Trans-Dec-2-enoyl-CoA + FADH2  (cytosol)
   Genes: WP_009152631.1 or WP_009153680.1 or WP_009155154.1 or WP_009155877.1 or WP_009157143.1 or WP_009157163.1 or WP_083840871.1

32. 3-hydroxyacyl-CoA dehydrogenase (3-oxodecanoyl-CoA), EC 1.1.1.35
   (S)-3-Hydroxydecanoyl-CoA + NAD+ => 3-Oxodecanoyl-CoA + H+ + NADH  (cytosol)
   Genes: WP_009152857.1 or WP_009154161.1

33. Acetyl-CoA C-acyltransferase (dodecanoyl-CoA) (r), EC 2.3.1.9
   Acetyl-CoA + Dodecanoyl-CoA (n-C12:0CoA) <=> 3-Oxotetradecanoyl-CoA + CoA  (cytosol)
   Genes: WP_009155517.1 or WP_009156025.1 or WP_009157189.1

34. 3-hydroxyacyl-CoA dehydrogenase (3-oxotetradecanoyl-CoA), EC 1.1.1.35
   3-Oxotetradecanoyl-CoA + H+ + NADH <=> (S)-3-Hydroxytetradecanoyl-CoA + NAD+  (cytosol)
   Genes: WP_009152857.1 or WP_009155658.1

35. 3-hydroxyacyl-CoA dehydrogenase (3-oxotetradecanoyl-CoA), EC 1.1.1.35
   (S)-3-Hydroxytetradecanoyl-CoA + NAD+ => 3-Oxotetradecanoyl-CoA + H+ + NADH  (cytosol)
   Genes: WP_009152857.1 or WP_009154161.1

36. Acetyl-CoA C-acyltransferase (tetradecanoyl-CoA) (r), EC 2.3.1.9
   Acetyl-CoA + Tetradecanoyl-CoA (n-C14:0CoA) <=> 3-Oxohexadecanoyl-CoA + CoA  (cytosol)
   Genes: WP_009155517.1 or WP_009156025.1 or WP_009157189.1

37. 3-hydroxyacyl-CoA dehydrogenase (3-oxohexadecanoyl-CoA), EC 1.1.1.35
   3-Oxohexadecanoyl-CoA + H+ + NADH <=> (S)-3-Hydroxyhexadecanoyl-CoA + NAD+  (cytosol)
   Genes: WP_009152857.1 or WP_009155658.1

38. 3-hydroxyacyl-CoA dehydrogenase (3-oxohexadecanoyl-CoA), EC 1.1.1.35
   (S)-3-Hydroxyhexadecanoyl-CoA + NAD+ => 3-Oxohexadecanoyl-CoA + H+ + NADH  (cytosol)
   Genes: WP_009152857.1 or WP_009154161.1

39. Acetyl-CoA acyltransferase (hexadecanoyl-CoA), (r)
   3-Oxooctadecanoyl-CoA + CoA <=> Acetyl-CoA + Palmitoyl-CoA (n-C16:0CoA)  (cytosol)
   Genes: WP_009155517.1 or WP_009156025.1 or WP_009157189.1

40. Acetyl-CoA carboxylase, EC 6.4.1.2
   Acetyl-CoA + ATP + Bicarbonate => ADP + H+ + Malonyl-CoA + Phosphate  (cytosol)
   Genes: WP_009152559.1 and WP_083841037.1

41. Malonyl-CoA-ACP transacylase, EC 2.3.1.86
   Acyl carrier protein + Malonyl-CoA <=> CoA + Malonyl-[acyl-carrier protein]  (cytosol)
   Genes: WP_083840849.1

42. Beta-ketoacyl-ACP synthase, EC 2.3.1.86
   Acetyl-ACP + H+ + Malonyl-[acyl-carrier protein] => Acyl carrier protein + Acetoacetyl-ACP + CO2  (cytosol)
   Genes: WP_009152427.1 or WP_009156706.1 or WP_040925527.1 or WP_040926016.1 or (WP_009156706.1 and WP_040926016.1)

43. Acetyl-CoA ACP transacylase, EC 2.3.1.86
   Acyl carrier protein + Acetyl-CoA <=> Acetyl-ACP + CoA  (cytosol)
   Genes: WP_009156706.1 or WP_040926016.1 or (WP_009152426.1 and WP_040926016.1)

44. Beta-ketoacyl-ACP synthase (2), EC 2.3.1.180
   Acetyl-CoA + H+ + Malonyl-[acyl-carrier protein] => Acetoacetyl-ACP + CO2 + CoA  (cytosol)
   Genes: WP_009156706.1 or WP_040926016.1 or (WP_009156706.1 and WP_040926016.1)

45. 3-hydroxy-myristoyl-ACP synthesis
   Dodecanoyl-ACP (n-C12:0ACP) + 2 H+ + Malonyl-[acyl-carrier protein] + NADPH => (R)-3-Hydroxytetradecanoyl-[acyl-carrier protein] + Acyl carrier protein + CO2 + NADP+  (cytosol)
   Genes: (WP_009153439.1 and WP_009156706.1 and WP_040926016.1) or (WP_009153983.1 and WP_009156706.1 and WP_040926016.1) or (WP_009154826.1 and WP_009156706.1 and WP_040926016.1)

46. Malonyl-ACP decarboxylase, EC 4.1.1.87
   H+ + Malonyl-[acyl-carrier protein] => Acetyl-ACP + CO2  (cytosol)
   Genes: WP_009156706.1 or WP_040926016.1

47. Acetyl-CoA C-acyltransferase (decanoyl-CoA) (r), EC 2.3.1.9
   3-Oxododecanoyl-CoA + CoA => Acetyl-CoA + Decanoyl-CoA (n-C10:0CoA)  (cytosol)
   Genes: WP_009155517.1 or WP_009156025.1 or WP_009157189.1

48. 3-hydroxyacyl-CoA dehydrogenase (3-oxododecanoyl-CoA), EC 1.1.1.35
   3-Oxododecanoyl-CoA + H+ + NADH <=> (S)-3-Hydroxydodecanoyl-CoA + NAD+  (cytosol)
   Genes: WP_009152857.1 or WP_009155658.1

49. 3-hydroxyacyl-CoA dehydrogenase (3-oxododecanoyl-CoA), EC 1.1.1.35
   (S)-3-Hydroxydodecanoyl-CoA + NAD+ => 3-Oxododecanoyl-CoA + H+ + NADH  (cytosol)
   Genes: WP_009152857.1 or WP_009154161.1

50. 3-hydroxyacyl-CoA dehydrogenase (3-oxooctadecanoyl-CoA), peroxisomal, EC 1.1.1.35
   3-Oxooctadecanoyl-CoA + H+ + NADH <=> (S)-3-Hydroxyoctadecanoyl-CoA + NAD+  (cytosol)
   Genes: WP_009152857.1 or WP_009155658.1

51. 3-hydroxyacyl-CoA dehydrogenase (3-oxooctadecanoyl-CoA), EC 1.1.1.35
   (S)-3-Hydroxyoctadecanoyl-CoA + NAD+ => 3-Oxooctadecanoyl-CoA + H+ + NADH  (cytosol)
   Genes: WP_009152857.1

Genes: WP_009153395.1, WP_009154089.1, WP_009155236.1, WP_009155503.1, WP_009155517.1, WP_009156025.1, WP_009157189.1, WP_009152559.1, WP_083841037.1, WP_009152631.1, WP_009153680.1, WP_009155154.1, WP_009155877.1, WP_009156278.1, WP_009157143.1, WP_009157163.1, WP_083840871.1, WP_009156706.1, WP_040926016.1, WP_009152426.1, WP_009154394.1, WP_009155488.1, WP_009155670.1, WP_009156869.1, WP_009156881.1, WP_040926292.1, WP_050998288.1, WP_009152853.1, WP_009152857.1, WP_009154847.1, WP_009155658.1, WP_009154161.1, WP_009152427.1, WP_040925527.1, WP_009153439.1, WP_009153983.1, WP_009154826.1, WP_083840849.1

Subsystem: Membrane Lipid Metabolism